MapMan bin: Enzyme classification > EC_1 oxidoreductases
Species: Oryza sativa ssp. japonica
Database: MapMan bin assignment (PLAZA 5.0)
Identifier: 50.1
Parent bin: Enzyme classification
Child terms with annotated genes: Enzyme classification > EC_1 oxidoreductases > EC_1.1 oxidoreductase acting on CH-OH group of donor (79); Enzyme classification > EC_1 oxidoreductases > EC_1.10 oxidoreductase acting on diphenol or related substance as donor (42); Enzyme classification > EC_1 oxidoreductases > EC_1.11 oxidoreductase acting on peroxide as acceptor (1); Enzyme classification > EC_1 oxidoreductases > EC_1.13 oxidoreductase acting on single donor with incorporation of molecular oxygen (oxygenase) (8); Enzyme classification > EC_1 oxidoreductases > EC_1.14 oxidoreductase acting on paired donor with incorporation or reduction of molecular oxygen (311); Enzyme classification > EC_1 oxidoreductases > EC_1.17 oxidoreductase acting on CH or CH2 group (2); Enzyme classification > EC_1 oxidoreductases > EC_1.18 oxidoreductase acting on iron-sulfur protein as donor (2); Enzyme classification > EC_1 oxidoreductases > EC_1.2 oxidoreductase acting on aldehyde or oxo group of donor (6); Enzyme classification > EC_1 oxidoreductases > EC_1.3 oxidoreductase acting on CH-CH group of donor (38); Enzyme classification > EC_1 oxidoreductases > EC_1.4 oxidoreductase acting on CH-NH2 group of donor (5); Enzyme classification > EC_1 oxidoreductases > EC_1.5 oxidoreductase acting on CH-NH group of donor (1); Enzyme classification > EC_1 oxidoreductases > EC_1.6 oxidoreductase acting on NADH or NADPH (1); Enzyme classification > EC_1 oxidoreductases > EC_1.8 oxidoreductase acting on sulfur group of donor (2)

Enzyme classification > EC_1 oxidoreductases > EC_1.1 oxidoreductase acting on CH-OH group of donor (79):
- LOC107275394 (berberine bridge enzyme-like Cyn d 4)
- LOC107275898 (berberine bridge enzyme-like D-1)
- LOC112936367 (berberine bridge enzyme-like Cyn d 4)
- LOC4323847 (glycerol-3-phosphate dehydrogenase [NAD(+)])
- LOC4324176 (cytosolic isocitrate dehydrogenase [NADP])
- LOC4326545 (probable 3-hydroxyisobutyrate dehydrogenase-like 1, mitochondrial)
- LOC4326612 (probable aldo-keto reductase 1)
- LOC4326939 ((+)-neomenthol dehydrogenase)
- LOC4326949 (noroxomaritidine/norcraugsodine reductase)
- LOC4327213 (cytosolic isocitrate dehydrogenase [NADP])
- LOC4327475 (aldo-keto reductase family 4 member C10)
- LOC4327476 (aldo-keto reductase family 4 member C10)
- LOC4329932 ((+)-neomenthol dehydrogenase)
- LOC4330113 ((+)-neomenthol dehydrogenase)
- LOC4330239 (NADP-dependent malic enzyme 3)
- LOC4330519 (uncharacterized LOC4330519)
- LOC4332375 (tropinone reductase homolog At5g06060)
- LOC4332376 (tropinone reductase homolog At5g06060)
- LOC4332377 (tropinone reductase homolog At5g06060)
- LOC4335054 (deoxymugineic acid synthase 1)
- LOC4335223 (probable cinnamyl alcohol dehydrogenase 6)
- LOC4335509 (probable aldo-keto reductase 1)
- LOC4335512 (probable aldo-keto reductase 2)
- LOC4335515 (probable aldo-keto reductase 3)
- LOC4335974 (D-galacturonate reductase)
- LOC4336277 ((+)-neomenthol dehydrogenase)
- LOC4336353 (isocitrate dehydrogenase [NADP])
- LOC4336492 (short-chain dehydrogenase/reductase 2b)
- LOC4336494 (salutaridine reductase)
- LOC4336495 (salutaridine reductase)
- LOC4336497 (salutaridine reductase)
- LOC4336968 (cinnamyl alcohol dehydrogenase 7-like)
- LOC4338987 (aldo-keto reductase family 4 member C10)
- LOC4339090 (aldose reductase)
- LOC4339674 (isocitrate dehydrogenase [NADP])
- LOC4340684 (uncharacterized LOC4340684)
- LOC4341253 (berberine bridge enzyme-like Cyn d 4)
- LOC4341254 (berberine bridge enzyme-like Cyn d 4)
- LOC4341257 (berberine bridge enzyme-like Cyn d 4)
- LOC4341258 (berberine bridge enzyme-like Cyn d 4)
- LOC4341259 (berberine bridge enzyme-like Cyn d 4)
- LOC4341261 (berberine bridge enzyme-like Cyn d 4)
- LOC4343908 (peroxisomal (S)-2-hydroxy-acid oxidase GLO4-like)
- LOC4344332 (short-chain dehydrogenase/reductase 2b)
- LOC4344706 (berberine bridge enzyme-like D-2)
- LOC4345331 (berberine bridge enzyme-like D-2)
- LOC4346988 (probable cinnamyl alcohol dehydrogenase 8A)
- LOC4346989 (probable cinnamyl alcohol dehydrogenase 8B)
- LOC4346993 (probable cinnamyl alcohol dehydrogenase 8D)
- LOC4347978 (probable NAD(P)H-dependent oxidoreductase 2)
- LOC4347980 (deoxymugineic acid synthase 1-D)
- LOC4347981 (deoxymugineic acid synthase 1-D)
- LOC4348242 (probable cinnamyl alcohol dehydrogenase 1)
- LOC4348643 (perakine reductase)
- LOC4348690 (probable cinnamyl alcohol dehydrogenase 3)
- LOC4350416 (tropinone reductase homolog At5g06060)
- LOC4350428 (tropinone reductase homolog At5g06060)
- LOC4350952 (putative cinnamyl alcohol dehydrogenase 4)
- LOC4351037 (noroxomaritidine/norcraugsodine reductase)
- LOC4351040 (noroxomaritidine/norcraugsodine reductase)
- LOC9266669 (probable cinnamyl alcohol dehydrogenase 9)
- LOC9267509 (probable cinnamyl alcohol dehydrogenase 5)
- LOC9268115 (probable 3-hydroxyisobutyrate dehydrogenase, mitochondrial)
- LOC9269269 (tropinone reductase homolog At2g29360)
- LOC9269515 (probable cinnamyl alcohol dehydrogenase 8C)
- LOC9269735 (putative dihydroflavonol 4-reductase)
- LOC9270233 (D-lactate dehydrogenase [cytochrome], mitochondrial)
- LOC9271032 (berberine bridge enzyme-like Cyn d 4)
- LOC9271611 (berberine bridge enzyme-like Cyn d 4)
- LOC9271852 (salutaridine reductase)
- LOC9272427 (3-hydroxy-3-methylglutaryl-coenzyme A reductase 1-like)
- Os02g0640600
- Os04g0225001
- Os04g0447600
- Os04g0447700
- Os04g0496150
- Os05g0456200
- Os05g0565500
- P0498E12.108

Enzyme classification > EC_1 oxidoreductases > EC_1.10 oxidoreductase acting on diphenol or related substance as donor (42):
- LOC4336660 (L-ascorbate oxidase homolog)
- LOC4342270 (L-ascorbate oxidase homolog)
- LOC9269875 (laccase-22-like)
- LOC9269930 (monocopper oxidase-like protein SKU5)
- LOC4351917 (laccase-25)
- LOC4349566 (putative laccase-17)
- LOC4351276 (laccase-23-like)
- LOC4351006 (laccase-20-like)
- LOC107276196 (putative laccase-9)
- LPR1 (multicopper oxidase LPR1 homolog 1-like)
- LOC107276614 (laccase-2)
- LOC4346875 (L-ascorbate oxidase)
- LOC4325984 (multicopper oxidase LPR1 homolog 3-like)
- LOC4325440 (laccase pseudogene)
- LOC4325983 (multicopper oxidase LPR1 homolog 4-like)
- Os01g0100400
- LOC4349072 (monocopper oxidase-like protein SKU5)
- LOC107276446 (laccase-6)
- OsLAC21
- LOC4327522 (laccase-3-like)
- OsLAC19
- LOC4348374 (laccase-15-like)
- LOC9269325 (putative laccase-5)
- LOC4327488 (L-ascorbate oxidase homolog)
- LOC4339854 (monocopper oxidase-like protein SKU5)
- LOC4351911 (laccase-25-like)
- LOC9272497 (laccase-14)
- LOC4347518 (L-ascorbate oxidase)
- LOC4324802 (laccase-7-like)
- LOC4339141 (L-ascorbate oxidase homolog)
- LOC4324803 (laccase-8)
- LOC4351179 (laccase-21-like)
- LPR2 (multicopper oxidase LPR1 homolog 2-like)
- LOC4332551 (laccase-3-like)
- LOC4351005 (laccase-19-like)
- LOC4351915 (laccase-24-like)
- Os07g0510900
- LOC4341335 (L-ascorbate oxidase)
- LOC4350236 (laccase-18)
- LOC9267869 (multicopper oxidase LPR1 homolog 5-like)
- LOC4341337 (L-ascorbate oxidase)
- LOC4341847 (L-ascorbate oxidase homolog)

Enzyme classification > EC_1 oxidoreductases > EC_1.11 oxidoreductase acting on peroxide as acceptor (1):
Os2-Cys

Enzyme classification > EC_1 oxidoreductases > EC_1.13 oxidoreductase acting on single donor with incorporation of molecular oxygen (oxygenase) (8):
- LOC4338358 (linoleate 9S-lipoxygenase 6)
- LOC4350766 (putative linoleate 9S-lipoxygenase 3)
- LOC4333818 (linoleate 9S-lipoxygenase 1-like)
- LOC4333823 (probable linoleate 9S-lipoxygenase 4)
- LOC4352509 (lipoxygenase 2.2, chloroplastic)
- LOC4334049 (linoleate 9S-lipoxygenase 2-like)
- LOC107275432 (9-cis-epoxycarotenoid dioxygenase 1, chloroplastic)
- LOC4333821 (putative linoleate 9S-lipoxygenase 3)

Enzyme classification > EC_1 oxidoreductases > EC_1.14 oxidoreductase acting on paired donor with incorporation or reduction of molecular oxygen (311):
CYP72A1, LOC107275594, LOC107275607, LOC107275622, LOC107275644, LOC107275737, LOC107275783, LOC107275899, LOC107276313, LOC107276416, LOC107276432, LOC107276444, LOC107276522, LOC107276532, LOC107276560, LOC107277133, LOC107277284, LOC107277843, LOC107278688, LOC112935987, LOC136356232, LOC4323921, LOC4324603, LOC4324604, LOC4324605,
LOC4324690, LOC4325222, LOC4325337, LOC4325338, LOC4325383, LOC4325384, LOC4325449, LOC4326420, LOC4326475, LOC4326481, LOC4326482, LOC4326657, LOC4326659, LOC4326663, LOC4326664, LOC4326694, LOC4326767, LOC4326925, LOC4326926, LOC4327181, LOC4327182, LOC4327183, LOC4327184, LOC4327401, LOC4327537,
LOC4327538, LOC4327539, LOC4328033, LOC4328530, LOC4328531, LOC4328532, LOC4328533, LOC4328535, LOC4328536, LOC4328542, LOC4328543, LOC4328544, LOC4328732, LOC4329011, LOC4329022, LOC4329166, LOC4329324, LOC4329329, LOC4329422, LOC4329425, LOC4329427, LOC4329541, LOC4329721, LOC4329722, LOC4329723,
LOC4329725, LOC4329726, LOC4329730, LOC4329865, LOC4329894, LOC4331202, LOC4331557, LOC4331568, LOC4331569, LOC4332107, LOC4332251, LOC4332252, LOC4332499, LOC4332919, LOC4332937, LOC4332938, LOC4333118, LOC4333208, LOC4333363, LOC4333365, LOC4333368, LOC4333404, LOC4333459, LOC4333585, LOC4333623,
LOC4333774, LOC4334183, LOC4334184, LOC4334186, LOC4334792, LOC4334835, LOC4334866, LOC4334886, LOC4334992, LOC4335062, LOC4335063, LOC4335069, LOC4335091, LOC4335096, LOC4335099, LOC4335758, LOC4336116, LOC4336179, LOC4336431, LOC4336709, LOC4336711, LOC4336712, LOC4336728, LOC4337180, LOC4337325,
LOC4337327, LOC4337528, LOC4337689, LOC4337986, LOC4338536, LOC4338594, LOC4338753, LOC4338845, LOC4339310, LOC4339312, LOC4339836, LOC4339998, LOC4340216, LOC4340290, LOC4340292, LOC4340297, LOC4340369, LOC4340667, LOC4340714, LOC4340800, LOC4340907, LOC4340915, LOC4341116, LOC4341117, LOC4341447,
LOC4341623, LOC4341624, LOC4341626, LOC4341627, LOC4341630, LOC4341631, LOC4341806, LOC4341855, LOC4342182, LOC4342731, LOC4342734, LOC4342954, LOC4343032, LOC4343126, LOC4343273, LOC4343391, LOC4343392, LOC4343396, LOC4343397, LOC4343399, LOC4343840, LOC4344022, LOC4344023, LOC4344024, LOC4344026,
LOC4344089, LOC4344107, LOC4344445, LOC4344448, LOC4344449, LOC4344451, LOC4344671, LOC4344977, LOC4345110, LOC4345475, LOC4345480, LOC4345583, LOC4345751, LOC4345786, LOC4345848, LOC4345985, LOC4345986, LOC4345988, LOC4346234, LOC4346237, LOC4346490, LOC4346556, LOC4346594, LOC4346827, LOC4346928,
LOC4347175, LOC4347176, LOC4347207, LOC4347208, LOC4347650, LOC4347661, LOC4348078, LOC4348095, LOC4348164, LOC4348167, LOC4348172, LOC4348175, LOC4348188, LOC4348498, LOC4348574, LOC4348721, LOC4349105, LOC4349111, LOC4349112, LOC4349113, LOC4349156, LOC4349164, LOC4349165, LOC4349166, LOC4349360,
LOC4349361, LOC4349363, LOC4349365, LOC4349369, LOC4350299, LOC4350483, LOC4350534, LOC4350979, LOC4351345, LOC4351438, LOC4351736, LOC4351945, LOC4352333, LOC4352644, LOC9266092, LOC9266228, LOC9266251, LOC9266682, LOC9266684, LOC9266794, LOC9267058, LOC9267293, LOC9267354, LOC9268939, LOC9268990,
LOC9269224, LOC9269379, LOC9269416, LOC9269469, LOC9269725, LOC9269865, LOC9270348, LOC9270528, LOC9270590, LOC9270900, LOC9271449, LOC9271796, LOC9272160, LOC9272431, LOC9272564, OJ1349_D05.113, OJ1365_D05.14, Os01g0100300, Os01g0544200, Os01g0728350, Os01g0804900, Os02g0186100, Os02g0503800, Os02g0503850, Os02g0504000,
Os03g0568400, Os04g0255600, Os04g0480650, Os04g0480700, Os04g0517600, Os05g0149300, Os05g0405500, Os06g0204100, Os06g0497200, Os06g0497350, Os06g0632300, Os07g0291750, Os07g0419000, Os07g0419100, Os08g0105600, Os08g0105700, Os08g0226300, Os08g0263000, Os08g0391700, Os09g0263933, Os09g0264051, Os09g0441625, Os10g0167250, Os10g0196100, Os10g0511200,
Os10g0514300, Os10g0514450, Os10g0514700, Os12g0582700, OsCYP709C11, OsCYP71AK1, Oscyp71Z3, OsEnS-26, OsEnS-27, OsHSL5, P0416A11.13-1

Enzyme classification > EC_1 oxidoreductases > EC_1.17 oxidoreductase acting on CH or CH2 group (2):
- LOC4341069 (formate dehydrogenase 1, mitochondrial-like)
- LOC4341070 (formate dehydrogenase 2, mitochondrial-like)

Enzyme classification > EC_1 oxidoreductases > EC_1.18 oxidoreductase acting on iron-sulfur protein as donor (2):
LOC4334338, LOC4342399

Enzyme classification > EC_1 oxidoreductases > EC_1.2 oxidoreductase acting on aldehyde or oxo group of donor (6):
- LOC4330146 (aldehyde dehydrogenase family 3 member F1)
- LOC4330149 (aldehyde dehydrogenase family 3 member F1)
- LOC4336538 (aldehyde dehydrogenase family 3 member F1)
- LOC4349966 (aldehyde dehydrogenase family 3 member H1)
- LOC9267109 (succinate-semialdehyde dehydrogenase, mitochondrial-like)
- Os12g0178000

Enzyme classification > EC_1 oxidoreductases > EC_1.3 oxidoreductase acting on CH-CH group of donor (38):
- LOC4351816 (2-alkenal reductase (NADP(+)-dependent))
- LOC4331066 (uncharacterized LOC4331066)
- LOC9269586 (eugenol synthase 1)
- LOC4326149 (isoflavone reductase homolog IRL)
- LOC4351817 (2-alkenal reductase (NADP(+)-dependent))
- LOC112938296 (isoflavone reductase)
- LOC4340486 (putative 12-oxophytodienoate reductase 4)
- Os12g0225900
- LOC4351819 (2-alkenal reductase (NADP(+)-dependent))
- LOC4350217 (NADPH-dependent oxidoreductase 2-alkenal reductase)
- Os04g0443750
- LOC9266153 (NADP-dependent alkenal double bond reductase P2)
- Os04g0490100
- LOC4338383 (uncharacterized LOC4338383)
- LOC112936094 (12-oxophytodienoate reductase 1)
- LOC4336283 (2-alkenal reductase (NADP(+)-dependent))
- LOC4347279 (prostaglandin reductase-3)
- LOC4340484 (putative 12-oxophytodienoate reductase 6)
- LOC4351926 (isoflavone reductase homolog)
- LOC4331289 (uncharacterized LOC4331289)
- LOC4326355 (isoflavone reductase homolog IRL)
- Os01g0237750
- LOC4340490 (putative 12-oxophytodienoate reductase 2)
- OsOPR10
- LOC4351925 (isoflavone reductase homolog)
- LOC4340485 (putative 12-oxophytodienoate reductase 5)
- LOC4351818 (2-alkenal reductase (NADP(+)-dependent))
- LOC9269485 (putative 12-oxophytodienoate reductase 9)
- LOC4345439 (2-methylene-furan-3-one reductase)
- LOC4341019 (phenylcoumaran benzylic ether reductase Pyrc5)
- LOC4342458 (uncharacterized LOC4342458)
- LOC4340487 (putative 12-oxophytodienoate reductase 3)
- LOC4351932 (isoflavone reductase homolog)
- LOC4330458 (probable pinoresinol-lariciresinol reductase 3)
- LOC107279822 (putative 12-oxophytodienoate reductase 13)
- LOC4326148 (isoflavone reductase homolog IRL)
- LOC4329684 (putative 12-oxophytodienoate reductase 8)
- LOC4349382 (uncharacterized LOC4349382)

Enzyme classification > EC_1 oxidoreductases > EC_1.4 oxidoreductase acting on CH-NH2 group of donor (5):
OsDAO5, LOC4348496, LOC4336153, LOC4325932, LOC107276105

Enzyme classification > EC_1 oxidoreductases > EC_1.5 oxidoreductase acting on CH-NH group of donor (1):
- PAOa

Enzyme classification > EC_1 oxidoreductases > EC_1.6 oxidoreductase acting on NADH or NADPH (1):
LOC4327126

Enzyme classification > EC_1 oxidoreductases > EC_1.8 oxidoreductase acting on sulfur group of donor (2):
- LOC9268874 (sulfiredoxin, chloroplastic/mitochondrial)
- Os04g0692800
